Organism: Oceanihabitans IOP 32, genome GCF_009498295.1 (Bacteroidota); 1 of 1 orthologous groups of one pathway present.

- Eda, 2-keto-3-deoxy-6-phosphogluconate aldolase (COG0800; EC 4.1.2.14): FEZ18_RS04440 (WP_153267207.1, 224 aa)

Pathway or system: Entner-Doudoroff pathway.
